One subsystem of EMBL GEMs Lactobacillus farraginis DSM 18382 JCM 14108, a genome-scale metabolic model of Lactobacillus farraginis DSM 18382 JCM 14108: 26 reactions.
The model file names no subsystems; reactions are grouped by the subsystem or pathway that their identifiers have in BiGG, VMH, KEGG or MetaCyc, so a group may be only a fragment of its pathway.

- (R)-Propane-1,2-diol [extracellular space] <-> (R)-Propane-1,2-diol [periplasm]. (R)-Propane-1,2-diol transport via diffusion (extracellular to periplasm), no gene assigned.
- 2-Oxoglutarate [extracellular space] <-> 2-Oxoglutarate [periplasm]. Alpha-ketoglutarate transport via diffusion (extracellular to periplasm), no gene assigned.
- L-Alanine [extracellular space] <-> L-Alanine [periplasm]. L-alanine transport via diffusion (extracellular to periplasm), no gene assigned.
- Allantoin [extracellular space] <-> Allantoin [periplasm]. Allantoin transport via diffusion (extracellular to periplasm), no gene assigned.
- L-Arginine [extracellular space] <-> L-Arginine [periplasm]. L-arginine transport via diffusion (extracellular to periplasm), no gene assigned.
- Beta-Alanine [extracellular space] <-> Beta-Alanine [periplasm]. Beta-alanine transport via diffusion (extracellular to periplasm), no gene assigned.
- Calcium [extracellular space] <-> Calcium [periplasm]. Calcium (Ca+2) transport via diffusion (extracellular to periplasm) (EC 3.6.3.8), no gene assigned.
- Chloride [extracellular space] <-> Chloride [periplasm]. Chloride (Cl-1) transport via diffusion (extracellular to periplasm), no gene assigned.
- D-Alanine [extracellular space] <-> D-Alanine [periplasm]. D-Alanine transport via diffusion (extracellular to periplasm), no gene assigned.
- Deoxyribose [extracellular space] <-> Deoxyribose [periplasm]. Deoxyribose transport via diffusion extracellular to periplasm, no gene assigned.
- D-Serine [extracellular space] <-> D-Serine [periplasm]. D-serine transport via diffusion (extracellular to periplasm), no gene assigned.
- Fe2+ [extracellular space] <-> Fe2+ [periplasm]. Iron (II) transport via diffusion (extracellular to periplasm), no gene assigned.
- Fe3+ [extracellular space] <-> Fe3+ [periplasm]. Iron (III) transport via diffusion (extracellular to periplasm), no gene assigned.
- Glycerophosphoglycerol [extracellular space] <-> Glycerophosphoglycerol [periplasm]. Glycerophoglycerol transport via diffusion (extracellular to periplasm), no gene assigned.
- L-Glutamine [extracellular space] <-> L-Glutamine [periplasm]. L-glutamine transport via diffusion (extracellular to periplasm), no gene assigned.
- Glycine [extracellular space] <-> Glycine [periplasm]. Glycine transport via diffusion (extracellular to periplasm), no gene assigned.
- H2O [extracellular space] <-> H2O [periplasm]. H2O transport via diffusion (extracellular to periplasm), spontaneous (no gene).
- L-Histidine [extracellular space] <-> L-Histidine [periplasm]. L-histidine transport via diffusion (extracellular to periplasm), no gene assigned.
- Potassium [extracellular space] <-> Potassium [periplasm]. Potassium transport via diffusion (extracellular to periplasm), no gene assigned.
- L-Lysine [extracellular space] <-> L-Lysine [periplasm]. L-lysine transport via diffusion (extracellular to periplasm), no gene assigned.
- Melibiose [extracellular space] <-> Melibiose [periplasm]. Melibiose transport via diffusion (extracellular to periplasm), no gene assigned.
- Magnesium [extracellular space] <-> Magnesium [periplasm]. Magnesium (Mg+2) transport via diffusion (extracellular to periplasm), no gene assigned.
- Ammonium [extracellular space] <-> Ammonium [periplasm]. Ammonia transport via diffusion (extracellular to periplasm), spontaneous (no gene).
- Nitrite [extracellular space] <-> Nitrite [periplasm]. Nitrite transport via diffusion (extracellular to periplasm), no gene assigned.
- Putrescine [extracellular space] <-> Putrescine [periplasm]. Putrescine transport via diffusion (extracellular to periplasm), no gene assigned.
- D-Xylose [extracellular space] <-> D-Xylose [periplasm]. D-xylose transport via diffusion (extracellular to periplasm), no gene assigned.

Subsystem: Transport, Outer Membrane Porin